Peptidoglycan biosynthesis - Faucicola osloensis
KEGG pathway mos00550
Organism: Faucicola osloensis (Prokaryotes > Bacteria > other Gammaproteobacteria > Faucicola)
Genes are placed on KEGG's reference pathway by orthology. The organism may not use every step.
Class: Metabolism > Glycan biosynthesis and metabolism

Peptidoglycan is a macromolecule made of long aminosugar strands cross-linked by short peptides. It forms the cell wall in bacteria surrounding the cytoplasmic membrane. The glycan strands are typically comprised of repeating N-acetylglucosamine (GlcNAc) and N-acetylmuramic acid (MurNAc) disaccharides. Each MurNAc is linked to a peptide of three to five amino acid residues. Disaccharide subunits are first assembled on the cytoplasmic side of the bacterial membrane on a polyisoprenoid anchor (lipid I and II). Polymerization of disaccharide subunits by transglycosylases and cross-linking of glycan strands by transpeptidases occur on the other side of the membrane. Bacterial cell wall biosynthesis inhibitors form a major class of antibiotics.

Reactions:
  UDP-N-acetyl-alpha-D-glucosamine => UDP-N-acetyl-3-(1-carboxyvinyl)-D-glucosamine. Phosphoenolpyruvate + UDP-N-acetyl-alpha-D-glucosamine <=> UDP-N-acetyl-3-(1-carboxyvinyl)-D-glucosamine + Orthophosphate (R00660, EC 2.5.1.7). Catalysed by UDP-N-acetylglucosamine 1-carboxyvinyltransferase: AXE82_04220.
  UDP-N-acetyl-3-(1-carboxyvinyl)-D-glucosamine => UDP-N-acetylmuramate. UDP-N-acetylmuramate + NAD+ <=> UDP-N-acetyl-3-(1-carboxyvinyl)-D-glucosamine + NADH + H+ (R03191, EC 1.3.1.98). Catalysed by UDP-N-acetylmuramate dehydrogenase: AXE82_02120.
  UDP-N-acetylmuramate => UDP-N-acetylmuramoyl-L-alanine. ATP + UDP-N-acetylmuramate + L-Alanine <=> ADP + Orthophosphate + UDP-N-acetylmuramoyl-L-alanine (R03193, EC 6.3.2.8). Catalysed by UDP-N-acetylmuramate--alanine ligase: murC (AXE82_08525).
  UDP-N-acetylmuramoyl-L-alanine => UDP-N-acetylmuramoyl-L-alanyl-D-glutamate. ATP + UDP-N-acetylmuramoyl-L-alanine + D-Glutamate <=> ADP + Orthophosphate + UDP-N-acetylmuramoyl-L-alanyl-D-glutamate (R02783, EC 6.3.2.9). Catalysed by UDP-N-acetylmuramoylalanine--D-glutamate ligase: murD (AXE82_06990).
  UDP-N-acetylmuramoyl-L-alanyl-gamma-D-glutamyl-L-lysine + D-Alanyl-D-alanine => UDPMurNAc(oyl-L-Ala-D-gamma-Glu-L-Lys-D-Ala-D-Ala). ATP + UDP-N-acetylmuramoyl-L-alanyl-gamma-D-glutamyl-L-lysine + D-Alanyl-D-alanine <=> ADP + Orthophosphate + UDPMurNAc(oyl-L-Ala-D-gamma-Glu-L-Lys-D-Ala-D-Ala) (R04573, EC 6.3.2.10). Catalysed by UDP-N-acetylmuramoyl-tripeptide--D-alanyl-D-alanine ligase: AXE82_05555.
  UDPMurNAc(oyl-L-Ala-D-gamma-Glu-L-Lys-D-Ala-D-Ala) + di-trans,poly-cis-Undecaprenyl phosphate => MurAc(oyl-L-Ala-D-gamma-Glu-L-Lys-D-Ala-D-Ala)-diphospho-undecaprenol. UDPMurNAc(oyl-L-Ala-D-gamma-Glu-L-Lys-D-Ala-D-Ala) + di-trans,poly-cis-Undecaprenyl phosphate <=> UMP + MurAc(oyl-L-Ala-D-gamma-Glu-L-Lys-D-Ala-D-Ala)-diphospho-undecaprenol (R05629, EC 2.7.8.13). Catalysed by phospho-N-acetylmuramoyl-pentapeptide-transferase: AXE82_05550.
  MurAc(oyl-L-Ala-D-gamma-Glu-L-Lys-D-Ala-D-Ala)-diphospho-undecaprenol => Undecaprenyl-diphospho-N-acetylmuramoyl-(N-acetylglucosamine)-L-alanyl-gamma-D-glutamyl-L-lysyl-D-alanyl-D-alanine. MurAc(oyl-L-Ala-D-gamma-Glu-L-Lys-D-Ala-D-Ala)-diphospho-undecaprenol + UDP-N-acetyl-alpha-D-glucosamine <=> Undecaprenyl-diphospho-N-acetylmuramoyl-(N-acetylglucosamine)-L-alanyl-gamma-D-glutamyl-L-lysyl-D-alanyl-D-alanine + UDP (R05662, EC 2.4.1.227). Catalysed by UDP-N-acetylglucosamine--N-acetylmuramyl-(pentapeptide) pyrophosphoryl-undecaprenol N-acetylglucosamine transferase: murG (AXE82_08520).
  UDP-N-acetylmuramoyl-L-alanyl-D-glutamate => UDP-N-acetylmuramoyl-L-alanyl-gamma-D-glutamyl-meso-2,6-diaminopimelate. ATP + UDP-N-acetylmuramoyl-L-alanyl-D-glutamate + meso-2,6-Diaminoheptanedioate <=> ADP + Orthophosphate + UDP-N-acetylmuramoyl-L-alanyl-gamma-D-glutamyl-meso-2,6-diaminopimelate (R02788, EC 6.3.2.13). Catalysed by UDP-N-acetylmuramoyl-L-alanyl-D-glutamate--2,6-diaminopimelate ligase: AXE82_05560.
  UDP-N-acetylmuramoyl-L-alanyl-gamma-D-glutamyl-meso-2,6-diaminopimelate + D-Alanyl-D-alanine => UDP-N-acetylmuramoyl-L-alanyl-D-glutamyl-6-carboxy-L-lysyl-D-alanyl-D-alanine. ATP + UDP-N-acetylmuramoyl-L-alanyl-gamma-D-glutamyl-meso-2,6-diaminopimelate + D-Alanyl-D-alanine <=> ADP + Orthophosphate + UDP-N-acetylmuramoyl-L-alanyl-D-glutamyl-6-carboxy-L-lysyl-D-alanyl-D-alanine (R04617, EC 6.3.2.10). Catalysed by UDP-N-acetylmuramoyl-tripeptide--D-alanyl-D-alanine ligase: AXE82_05555.
  UDP-N-acetylmuramoyl-L-alanyl-D-glutamyl-6-carboxy-L-lysyl-D-alanyl-D-alanine + di-trans,poly-cis-Undecaprenyl phosphate => Undecaprenyl-diphospho-N-acetylmuramoyl-L-alanyl-D-glutamyl-meso-2,6-diaminopimeloyl-D-alanyl-D-alanine. UDP-N-acetylmuramoyl-L-alanyl-D-glutamyl-6-carboxy-L-lysyl-D-alanyl-D-alanine + di-trans,poly-cis-Undecaprenyl phosphate <=> UMP + Undecaprenyl-diphospho-N-acetylmuramoyl-L-alanyl-D-glutamyl-meso-2,6-diaminopimeloyl-D-alanyl-D-alanine (R05630, EC 2.7.8.13). Catalysed by phospho-N-acetylmuramoyl-pentapeptide-transferase: AXE82_05550.
  Undecaprenyl-diphospho-N-acetylmuramoyl-L-alanyl-D-glutamyl-meso-2,6-diaminopimeloyl-D-alanyl-D-alanine => Undecaprenyl-diphospho-N-acetylmuramoyl-(N-acetylglucosamine)-L-alanyl-D-glutamyl-meso-2,6-diaminopimeloyl-D-alanyl-D-alanine. Undecaprenyl-diphospho-N-acetylmuramoyl-L-alanyl-D-glutamyl-meso-2,6-diaminopimeloyl-D-alanyl-D-alanine + UDP-N-acetyl-alpha-D-glucosamine <=> Undecaprenyl-diphospho-N-acetylmuramoyl-(N-acetylglucosamine)-L-alanyl-D-glutamyl-meso-2,6-diaminopimeloyl-D-alanyl-D-alanine + UDP (R05032, EC 2.4.1.227). Catalysed by UDP-N-acetylglucosamine--N-acetylmuramyl-(pentapeptide) pyrophosphoryl-undecaprenol N-acetylglucosamine transferase: murG.
  UDP-N-acetyl-3-(1-carboxyvinyl)-D-glucosamine => UDP-N-acetylmuramate. UDP-N-acetylmuramate + NADP+ <=> UDP-N-acetyl-3-(1-carboxyvinyl)-D-glucosamine + NADPH + H+ (R03192, EC 1.3.1.98). Catalysed by UDP-N-acetylmuramate dehydrogenase: AXE82_02120.
  D-Alanine <=> D-Alanyl-D-alanine. ATP + 2 D-Alanine <=> ADP + Orthophosphate + D-Alanyl-D-alanine (R01150, EC 6.3.2.4). Catalysed by D-alanine-D-alanine ligase: AXE82_08530.
  trans,trans-Farnesyl diphosphate => di-trans,poly-cis-Undecaprenyl diphosphate. trans,trans-Farnesyl diphosphate + 8 Isopentenyl diphosphate <=> di-trans,poly-cis-Undecaprenyl diphosphate + 8 Diphosphate (R06447, EC 2.5.1.31). Catalysed by undecaprenyl diphosphate synthase: AXE82_00660.
  di-trans,poly-cis-Undecaprenyl diphosphate => di-trans,poly-cis-Undecaprenyl phosphate. di-trans,poly-cis-Undecaprenyl diphosphate + H2O <=> di-trans,poly-cis-Undecaprenyl phosphate + Orthophosphate (R05627, EC 3.6.1.27). Catalysed by undecaprenyl-diphosphatase: AXE82_04115; undecaprenyl-diphosphatase: AXE82_00210.

Other genes on the map:
  AXE82_08805: monofunctional biosynthetic peptidoglycan transglycosylase [K03814; EC 2.4.99.28]
  AXE82_09595: penicillin-binding protein 1A [K05366; EC 2.4.99.28, 3.4.16.4]
  AXE82_00405: penicillin-binding protein 1B [K05365; EC 2.4.99.28, 3.4.16.4]
  AXE82_06985: cell division protein FtsW [K03588; EC 2.4.99.28]
  AXE82_00125: rod shape-determining protein RodA [K05837; EC 2.4.99.28]
  AXE82_02195: penicillin-binding protein 2 [K05515; EC 3.4.16.4]
  AXE82_05565: peptidoglycan synthetase [K03587; EC 3.4.16.4]
  AXE82_01850: D-alanyl-D-alanine carboxypeptidase [K07258; EC 3.4.16.4]

Compounds on the reference map, across all species:
UDP-N-acetyl-alpha-D-glucosamine; D-Alanine; trans,trans-Farnesyl diphosphate; UDP-N-acetylmuramoyl-L-alanyl-D-glutamate; D-Alanyl-D-alanine; UDP-N-acetylmuramate; UDP-N-acetylmuramoyl-L-alanine; di-trans,poly-cis-Undecaprenyl diphosphate; UDP-N-acetyl-3-(1-carboxyvinyl)-D-glucosamine; UDPMurNAc(oyl-L-Ala-D-gamma-Glu-L-Lys-D-Ala-D-Ala); MurAc(oyl-L-Ala-D-gamma-Glu-L-Lys-D-Ala-D-Ala)-diphospho-undecaprenol; UDP-N-acetylmuramoyl-L-alanyl-gamma-D-glutamyl-meso-2,6-diaminopimelate; UDP-N-acetylmuramoyl-L-alanyl-D-glutamyl-6-carboxy-L-lysyl-D-alanyl-D-alanine; UDP-N-acetylmuramoyl-L-alanyl-gamma-D-glutamyl-L-lysine; Undecaprenyl-diphospho-N-acetylmuramoyl-(N-acetylglucosamine)-L-alanyl-gamma-D-glutamyl-L-lysyl-D-alanyl-D-alanine; Undecaprenyl-diphospho-N-acetylmuramoyl-(N-acetylglucosamine)-L-alanyl-D-isoglutaminyl-L-lysyl-D-alanyl-D-alanine; Undecaprenyl-diphospho-N-acetylmuramoyl-(N-acetylglucosamine)-L-alanyl-D-isoglutaminyl-L-lysyl-(glycyl)5-D-alanyl-D-alanine; Crosslinked peptidoglycan; Undecaprenyl-diphospho-N-acetylmuramoyl-L-alanyl-D-glutamyl-meso-2,6-diaminopimeloyl-D-alanyl-D-alanine; Undecaprenyl-diphospho-N-acetylmuramoyl-(N-acetylglucosamine)-L-alanyl-D-glutamyl-meso-2,6-diaminopimeloyl-D-alanyl-D-alanine; Undecaprenyl-diphospho-N-acetylmuramoyl-(N-acetylglucosamine)-L-alanyl-D-isoglutaminyl-L-lysyl-(glycyl)-D-alanyl-D-alanine; Undecaprenyl-diphospho-N-acetylmuramoyl-(N-acetylglucosamine)-L-alanyl-D-isoglutaminyl-L-lysyl-(glycyl)3-D-alanyl-D-alanine; Undecaprenyl-diphospho-N-acetylmuramoyl-(N-acetylglucosamine)-L-alanyl-gamma-D-glutamyl-L-lysyl-(L-alanyl-L-alanyl)-D-alanyl-D-alanine; Undecaprenyl-diphospho-N-acetylmuramoyl-(N-acetylglucosamine)-L-alanyl-gamma-D-glutamyl-L-lysyl-(L-alanyl)-D-alanyl-D-alanine; di-trans,poly-cis-Undecaprenyl phosphate; di-trans,poly-cis-Undecaprenol; UDP-N-acetyl-alpha-D-muramoyl-L-alanyl-L-glutamate

Related pathways:
  D-Amino acid metabolism; Amino sugar and nucleotide sugar metabolism; Terpenoid backbone biosynthesis
